Glycosylphosphatidylinositol-anchor biosynthesis in Oryza sativa Indica Group

Class: Glycolipid biosynthesis. Proteins placed by automatic annotation (unreviewed entries).

Other members. Genes: OsI_04848 (A2WY43), OsI_06395 (A2X2H8), OsI_08120 (A2X7C8), OsI_04592 (B8A6Z1), OsI_00542 (B8ADF6), OsI_07815 (B8AEM7), OsI_08523 (B8AGS0), OsI_09832 (B8AMD4), OsI_12951 (B8AP36), OsI_17935 (B8ARH0), OsI_18590 (B8AYF6), OsI_25603 (B8B502), OsI_32863 (B8BFW4), OsI_38979 (B8BMT8)
